# glycogen biosynthetic pathway

Organism: Mus musculus
Source: Rat Genome Database Pathway Ontology annotations
Evidence codes: ISO sequence orthology

Those metabolic reactions leading to the biosynthesis of glycogen, a highly branched polysaccharide. Glycogen is the storage form of glucose in the cell; it represents an energy reserve that can be mobilized when and where there is a need for glucose.

Genes annotated directly (18):
- Gck (glucokinase): ISO PMID:15138155
- Ppp1r3c (protein phosphatase 1, regulatory subunit 3C): ISO PMID:11716774
- Ppp1r3b (protein phosphatase 1, regulatory subunit 3B): ISO PMID:11716774; ISO PMID:14715909; ISO PMID:7720853
- Ppp1ca (protein phosphatase 1 catalytic subunit alpha): ISO PMID:14715909; ISO PMID:7720853
- Gsk3a (glycogen synthase kinase 3 alpha): ISO PMID:17530463
- Pgm3 (phosphoglucomutase 3): ISO PMID:9549096
- Ppp1r3d (protein phosphatase 1, regulatory subunit 3D): ISO PMID:11716774
- Ppp1cc (protein phosphatase 1 catalytic subunit gamma): ISO PMID:14715909
- Gbe1 (1,4-alpha-glucan branching enzyme 1): ISO PMID:6449198
- Ppp1cb (protein phosphatase 1 catalytic subunit beta): ISO PMID:14715909; ISO PMID:7720853
- Pgm1 (phosphoglucomutase 1): ISO PMID:9549096
- Gys2 (glycogen synthase 2): ISO PMID:12297270; ISO PMID:15138155; ISO PMID:6449198
- Ppp1r3a (protein phosphatase 1, regulatory subunit 3A): ISO PMID:14715909
- Gsk3b (glycogen synthase kinase 3 beta): ISO PMID:17530463
- Gyg1 (glycogenin 1): ISO PMID:10710493; ISO PMID:8224611
- Gys1 (glycogen synthase 1, muscle): ISO PMID:12297270; ISO PMID:6449198
- Pgm2 (phosphoglucomutase 2): ISO PMID:9549096
- Ppp1r3e (protein phosphatase 1, regulatory subunit 3E): ISO PMID:15752363

Identifier: PW:0000532
Parent terms: is a glycogen metabolic pathway; is a glucose storage pathway
